L-threonine biosynthesis

Organism: Cajanus Cajan
Source: PigeonpeaCyc enzyme list, placed on PMN pathways by enzyme name (computationally predicted pathway/genome database)

Identifier: HOMOSER-THRESYN-PWY
Pathway class: L-threonine Biosynthesis
Part of: superpathway of L-threonine biosynthesis; superpathway of L-isoleucine biosynthesis I; superpathway of L-lysine, L-threonine and L-methionine biosynthesis II
Linked pathways: L-threonine -> L-isoleucine biosynthesis I (from threonine); L-homoserine -> L-homoserine biosynthesis
Evidence in the reference record: experimental

Summary (from the reference record of this pathway):
General Background: The amino-acid L-aspartate is central to the synthesis of several other amino-acids (see superpathway of lysine, threonine and methionine biosynthesis II), amongst those is L-threonine. Although the pathway presented here starts from L-homoserine, the branch point in aspartate metabolism leading to threonine is O-phospho-L-homoserine. The conversion of L-homoserine into L-threonine involves two enzymes: homoserine kinase and threonine synthase. Both of these steps are catalyzed in the chloroplast.

Reactions in order:
1. L-homoserine + ATP => H+ + O-phospho-L-homoserine + ADP (EC 2.7.1.39; HOMOSERKIN-RXN)
   enzyme: homoserine kinase, encoded by CAJAN_37706.1
2. O-phospho-L-homoserine + H2O => phosphate + L-threonine (EC 4.2.3.1; THRESYN-RXN)
   enzyme: threonine synthase, encoded by CAJAN_13401.1, CAJAN_03763.1

Genes (3): CAJAN_37706.1, CAJAN_13401.1, CAJAN_03763.1
